Protoheme biosynthesis in Sneathiella litorea

Class: Porphyrin-containing compound metabolism. Proteins placed by automatic annotation (unreviewed entries).

Sub-pathway: protoheme from protoporphyrin-IX
Step 1 of 1: protoporphyrin ferrochelatase (EC 4.98.1.1); coproporphyrin ferrochelatase (EC 4.99.1.9). Genes: hemH (GQE98_03965, A0A6L8W3W2)
  heme b + 2 H(+) = protoporphyrin IX + Fe(2+) [RHEA:22584]
  Fe-coproporphyrin III + 2 H(+) = coproporphyrin III + Fe(2+) [RHEA:49572]
